Organism: Geodermatophilus obscurus. Proteins placed by automatic annotation (unreviewed entries).

Member: molybdopterin molybdotransferase (EC 2.10.1.1). Genes: SAMN05660359_00749 (A0A1I5DFW3), SAMN05660359_01971 (A0A1I5F9D7)
  adenylyl-molybdopterin + molybdate = Mo-molybdopterin + AMP + H(+) [RHEA:35047]
Member: GTP 3',8-cyclase (EC 4.1.99.22). Genes: moaA (SAMN05660359_02692, A0A1I5GB96)
  GTP + AH2 + S-adenosyl-L-methionine = (8S)-3',8-cyclo-7,8-dihydroguanosine 5'-triphosphate + 5'-deoxyadenosine + L-methionine + A + H(+) [RHEA:49576]
Member: cyclic pyranopterin monophosphate synthase (EC 4.6.1.17). Genes: moaC (SAMN05660359_01970, A0A1I5F857)
  (8S)-3',8-cyclo-7,8-dihydroguanosine 5'-triphosphate = cyclic pyranopterin phosphate + diphosphate [RHEA:49580]
Other members. Genes: SAMN05660359_01969 (A0A1I5F843)

Pathway: molybdopterin biosynthesis (cofactor biosynthesis) in Geodermatophilus obscurus.
